16bestgem Pylaiella littoralis: UDP-N-acetyl-D-galactosamine biosynthesis III
Organism: Pylaiella littoralis
3 reactions and 13 genes.

- α-D-glucose 6-phosphate ⇌ β-D-fructofuranose 6-phosphate in the cytosol. beta-D-Glucose 6-phosphate ketol-isomerase, encoded by (P_littoralis_Contig174_29_6) or (P_littoralis_Contig515_18_7) or (P_littoralis_Contig512_3_1) or (P_littoralis_Contig512_3_1 and P_littoralis_Contig515_18_7) or (P_littoralis_Contig605_1_3 and P_littoralis_Contig31_4_1).
- β-D-fructofuranose 6-phosphate + L-glutamine ⇌ D-glucosamine 6-phosphate + L-glutamate in the cytosol. D-fructose-6-phosphate amidotransferase, encoded by (P_littoralis_Contig732_14_2 and P_littoralis_Contig655_11_4) or (P_littoralis_Contig263_34_3) or (P_littoralis_Contig109_44_1) or (P_littoralis_Contig126_53_1) or (P_littoralis_Contig109_44_1 and P_littoralis_Contig732_14_2 and P_littoralis_Contig655_11_4).
- UTP + N-acetyl-α-D-galactosamine 1-phosphate + H+ → diphosphate + UDP-N-acetyl-α-D-galactosamine in the cytosol. RXN-13760, encoded by (P_littoralis_Contig230_73_1) or (P_littoralis_Contig33_163_1) or (P_littoralis_Contig33_163_1 and P_littoralis_Contig351_3_2) or (P_littoralis_Contig351_3_2).

Genes: P_littoralis_Contig732_14_2, P_littoralis_Contig655_11_4, P_littoralis_Contig263_34_3, P_littoralis_Contig109_44_1, P_littoralis_Contig126_53_1, P_littoralis_Contig174_29_6, P_littoralis_Contig515_18_7, P_littoralis_Contig512_3_1, P_littoralis_Contig605_1_3, P_littoralis_Contig31_4_1, P_littoralis_Contig230_73_1, P_littoralis_Contig33_163_1, P_littoralis_Contig351_3_2